Organism: Xylella fastidiosa M23. Proteins placed by automatic annotation (unreviewed entries).

Member: thymidylate synthase (EC 2.1.1.45). Genes: thyA (XfasM23_1449, B2I6F0)
  dUMP + (6R)-5,10-methylene-5,6,7,8-tetrahydrofolate = 7,8-dihydrofolate + dTMP [RHEA:12104]

Pathway: dTTP biosynthesis (pyrimidine metabolism) in Xylella fastidiosa M23.
